Organism: Thalassobacillus cyri. Proteins placed by automatic annotation (unreviewed entries).

Sub-pathway: D-glyceraldehyde 3-phosphate and acetaldehyde from 2-deoxy-alpha-D-ribose 1-phosphate
Step 2 of 2: deoxyribose-phosphate aldolase (EC 4.1.2.4). Genes: deoC (SAMN05421743_111102, A0A1H4FGN7)
  2-deoxy-D-ribose 5-phosphate = D-glyceraldehyde 3-phosphate + acetaldehyde [RHEA:12821]

Pathway: 2-deoxy-D-ribose 1-phosphate degradation (carbohydrate degradation) in Thalassobacillus cyri.
